# Acinetobacter pittii ML4

Carbohydrate-active enzymes of this genome, by CAZy family (locus or protein name [GenBank protein]).
Taxonomy ID: 48296
Lineage: cellular organisms; Bacteria; Pseudomonadati; Pseudomonadota; Gammaproteobacteria; Moraxellales; Moraxellaceae; Acinetobacter; Acinetobacter calcoaceticus/baumannii complex
Glycoside Hydrolases (GH) in 17 proteins; GlycosylTransferases (GT) in 24 proteins; Carbohydrate Esterases (CE) in 3 proteins; Carbohydrate-Binding Modules (CBM) in 5 proteins

GH3
  PX335_02550 (NagZ) [WEE11809.1]
GH23
  PX335_16605 [WEE10849.1]
  PX335_00975 [WEE11515.1]
  PX335_14590 [WEE10484.1]
  PX335_14575 (YfhD) [WEE10481.1]
GH23+CBM50+CBM50+CBM50+CBM50+CBM50+CBM50+CBM50+CBM50
  PX335_05675 (MltD) [WEE12379.1]
GH24
  PX335_12905 [WEE10170.1]
  PX335_11630 [WEE09930.1]
  PX335_19740 [WEE13285.1]
GH25
  PX335_01050 (YegX) [WEE11529.1]
GH103
  PX335_19165 (MltB) [WEE11320.1]
  PX335_12995 (MltB) [WEE10186.1]
GH108
  PX335_13215 [WEE10226.1]
  PX335_06435 [WEE12518.1]
GHnc
  PX335_14130 (MltG) [WEE10397.1]
  PX335_13000 [WEE10187.1]
GT2
  PX335_05085 (PgaC) [WEE12267.1]
  PX335_00295 [WEE11391.1]
  PX335_06525 [WEE12536.1]
  PX335_15995 (LpsC) [WEE10743.1]
  PX335_02650 [WEE11828.1]
  PX335_00315 [WEE11395.1]
  PX335_13920 (IcaA) [WEE10358.1]
GT4
  PX335_04010 (TagE) [WEE12074.1]
  PX335_15990 (LpsE) [WEE10742.1]
  PX335_02560 [WEE13119.1]
  PX335_02235 (LpsB) [WEE11748.1]
  PX335_00300 [WEE11392.1]
GT19
  PX335_09005 (LpxB) [WEE12994.1]
GT20
  PX335_04360 (OtsA) [WEE12138.1]
GT25
  PX335_15975 [WEE10739.1]
  PX335_15980 [WEE10740.1]
GT28
  PX335_18410 (MurG) [WEE11179.1]
GT30
  PX335_18290 (KdtA) [WEE11156.1]
GT51
  PX335_17480 (PonA) [WEE11009.1]
  PX335_12750 (MrcB) [WEE10141.1]
  PX335_05335 (MtgA) [WEE12314.1]
GT119
  PX335_12990 (RodA) [WEE10185.1]
  PX335_01285 (FtsW) [WEE11576.1]
GTnc
  PX335_00310 [WEE11394.1]
CE4
  PX335_18485 (PuuE) [WEE11194.1]
CE4+GH153
  PX335_05080 (PgaB) [WEE12266.1]
CE11
  PX335_18380 (LpxC) [WEE11173.1]
CBM50
  PX335_13590 (NlpD) [WEE10294.1]
  PX335_04445 (LysM) [WEE12155.1]
  PX335_00910 [WEE11508.1]
  PX335_19655 [WEE13268.1]